Organism: Aquilegia coerulea
Source: AcoeruleaCyc enzyme list, placed on PMN pathways by enzyme name (computationally predicted pathway/genome database)

Reaction steps:
1. citrate + coenzyme A + ATP => oxaloacetate + acetyl-CoA + phosphate + ADP (EC 2.3.3.8)
   enzyme: ATP-citrate synthase, encoded by Aqcoe2G270700, Aqcoe3G126400

Genes (2): Aqcoe2G270700, Aqcoe3G126400

Pathway name: acetyl-CoA biosynthesis III (from citrate)

Identifier: PWY-5172
Pathway class: Acetyl-CoA Biosynthesis
Part of: superpathway of acetyl-CoA biosynthesis
Evidence in the reference record: computational

Summary (from the reference record of this pathway):
Acetyl-CoA is a central metabolite that plays important roles in many aspects of metabolism. In plants, like in animals, mitochondrial acetyl-CoA feeds into the TCA cycle for the generation of energy and reducing power. In the plastid, acetyl-CoA serves as a substrate for de novo fatty acid biosynthesis. In the plant cell cytosol, acetyl-CoA, its derivative malonyl-CoA to be precise, is a precursor for the synthesis of very long chain fatty acids and many secondary metabolites including flavonoids and terpenoids. The distinct pools of acetyl-CoA are generated via different biosynthetic routes in plants. The mitochondrial and plastid acetyl-CoA pools are derived from pyruvate by pyruvate dehydrogenase complex (see pathway pyruvate decarboxylation to acetyl CoA), whereas, the cytosolic pool is derived from citrate and ATP, catalyzed by ATP-citrate lyase. Besides plants, the pathway for acetyl-CoA biosynthesis from cirate, illustrated here, also occurs in vertebrates. In vertebrates, de novo fatty acid biosynthesis and cholesterol genesis are cytosolic processes. The acetyl-CoA synthesized from citrate in the cytosol feeds into these processes.
